# Cucsa.054000 targets

Organism: Cucumis sativus
Source: PlantRegMap
Method: promoter scan with the factor's binding motif, no further support

Genes with the motif in their promoter (773):
Cucsa.002980, Cucsa.004530, Cucsa.005180, Cucsa.005300, Cucsa.006230, Cucsa.007240, Cucsa.007310, Cucsa.008280, Cucsa.009250, Cucsa.010980, Cucsa.011170, Cucsa.011310, Cucsa.011410, Cucsa.011600, Cucsa.011740, Cucsa.011850, Cucsa.012030, Cucsa.012070, Cucsa.012680, Cucsa.012840, Cucsa.013640, Cucsa.013910, Cucsa.017350, Cucsa.018430, Cucsa.020770,
Cucsa.021440, Cucsa.023750, Cucsa.025120, Cucsa.025170, Cucsa.025220, Cucsa.026550, Cucsa.026860, Cucsa.026870, Cucsa.029430, Cucsa.029540, Cucsa.029870, Cucsa.031240.1, Cucsa.031310, Cucsa.031410, Cucsa.031760, Cucsa.032290, Cucsa.032770, Cucsa.032950, Cucsa.032960, Cucsa.037180, Cucsa.040320, Cucsa.040650, Cucsa.041980, Cucsa.042060, Cucsa.042540,
Cucsa.042790, Cucsa.043410, Cucsa.043500, Cucsa.043550, Cucsa.043610, Cucsa.044080, Cucsa.044130, Cucsa.044730, Cucsa.044880, Cucsa.044940, Cucsa.045050, Cucsa.045080, Cucsa.045230, Cucsa.045240, Cucsa.045260, Cucsa.045730, Cucsa.045740, Cucsa.045750, Cucsa.045840, Cucsa.046240, Cucsa.046970, Cucsa.047130, Cucsa.047570, Cucsa.047690, Cucsa.047870,
Cucsa.047980, Cucsa.048630, Cucsa.049930, Cucsa.050950, Cucsa.051100, Cucsa.051220, Cucsa.052650, Cucsa.052810, Cucsa.054680, Cucsa.055990, Cucsa.056090, Cucsa.056560, Cucsa.058440, Cucsa.058750, Cucsa.059060, Cucsa.061540, Cucsa.062930, Cucsa.063190, Cucsa.065920, Cucsa.065950, Cucsa.066290, Cucsa.066440, Cucsa.066580, Cucsa.066780, Cucsa.067020,
Cucsa.067030, Cucsa.067240, Cucsa.069190, Cucsa.069240, Cucsa.069320, Cucsa.072910, Cucsa.073190, Cucsa.073340, Cucsa.074180, Cucsa.074600, Cucsa.074610, Cucsa.075290, Cucsa.075810, Cucsa.075840, Cucsa.076290, Cucsa.076410, Cucsa.076470, Cucsa.077010, Cucsa.077040, Cucsa.077170, Cucsa.077250, Cucsa.077440, Cucsa.077690, Cucsa.078030, Cucsa.079370,
Cucsa.079490, Cucsa.081970, Cucsa.083190, Cucsa.083410, Cucsa.084440, Cucsa.085580, Cucsa.085810, Cucsa.085880, Cucsa.085920, Cucsa.086970, Cucsa.087450, Cucsa.087960, Cucsa.088670, Cucsa.088950, Cucsa.089180, Cucsa.089200, Cucsa.090900, Cucsa.090980, Cucsa.091030, Cucsa.091330, Cucsa.091520, Cucsa.091660, Cucsa.092220, Cucsa.092320, Cucsa.093370,
Cucsa.093420, Cucsa.093780, Cucsa.094100, Cucsa.094360, Cucsa.094420, Cucsa.094970, Cucsa.095060, Cucsa.095220, Cucsa.095630, Cucsa.095680, Cucsa.095860, Cucsa.096240, Cucsa.096520, Cucsa.097000, Cucsa.097880, Cucsa.098130, Cucsa.098270, Cucsa.098310, Cucsa.098330, Cucsa.098430, Cucsa.098530, Cucsa.098770, Cucsa.098780, Cucsa.099200, Cucsa.099390,
Cucsa.099820, Cucsa.100270, Cucsa.100880, Cucsa.101980, Cucsa.102260, Cucsa.102430, Cucsa.102470, Cucsa.102530, Cucsa.102820, Cucsa.102830, Cucsa.102870, Cucsa.102900, Cucsa.103270, Cucsa.103300, Cucsa.103380, Cucsa.103410, Cucsa.103840, Cucsa.104020, Cucsa.104060, Cucsa.104390, Cucsa.104400, Cucsa.104500, Cucsa.104610, Cucsa.104620, Cucsa.104860,
Cucsa.105680, Cucsa.105960, Cucsa.105970, Cucsa.106020, Cucsa.106100, Cucsa.106490, Cucsa.106520, Cucsa.106920, Cucsa.107860, Cucsa.107960, Cucsa.107970, Cucsa.108000, Cucsa.108070, Cucsa.108150, Cucsa.108550, Cucsa.109090, Cucsa.109130, Cucsa.109280, Cucsa.109500.1, Cucsa.109570, Cucsa.109660, Cucsa.109740, Cucsa.109930, Cucsa.109950, Cucsa.109990,
Cucsa.111110, Cucsa.111480, Cucsa.111570, Cucsa.112480, Cucsa.112540, Cucsa.112570, Cucsa.112790, Cucsa.113140, Cucsa.113190, Cucsa.113370, Cucsa.114370, Cucsa.114680, Cucsa.114820, Cucsa.116100, Cucsa.116160, Cucsa.116310, Cucsa.116540, Cucsa.116630, Cucsa.116640, Cucsa.117030, Cucsa.117880, Cucsa.117900, Cucsa.118800, Cucsa.118830, Cucsa.118970,
Cucsa.119000, Cucsa.119310, Cucsa.119350, Cucsa.119600, Cucsa.119650, Cucsa.119940, Cucsa.119980, Cucsa.120160, Cucsa.120210, Cucsa.120410, Cucsa.120470, Cucsa.120660, Cucsa.120810, Cucsa.121410, Cucsa.121430, Cucsa.121440, Cucsa.121560, Cucsa.121740, Cucsa.122930, Cucsa.122990, Cucsa.123330, Cucsa.123680, Cucsa.123960, Cucsa.124600, Cucsa.125280,
Cucsa.125300, Cucsa.126860, Cucsa.127390, Cucsa.128580, Cucsa.130190, Cucsa.130460, Cucsa.130750, Cucsa.132310, Cucsa.132690, Cucsa.132970, Cucsa.133530, Cucsa.134380, Cucsa.134520, Cucsa.135610, Cucsa.135690, Cucsa.135710, Cucsa.136020, Cucsa.136070, Cucsa.136250, Cucsa.136260, Cucsa.136470, Cucsa.136700, Cucsa.136740, Cucsa.137630, Cucsa.138450,
Cucsa.138750, Cucsa.138970, Cucsa.139180, Cucsa.139310, Cucsa.139320, Cucsa.139520, Cucsa.139800, Cucsa.140570, Cucsa.142510, Cucsa.142540, Cucsa.142550, Cucsa.142870, Cucsa.142930, Cucsa.143250, Cucsa.143260, Cucsa.143470, Cucsa.143740, Cucsa.146550, Cucsa.146990, Cucsa.147000, Cucsa.147590, Cucsa.147760, Cucsa.147900, Cucsa.148100, Cucsa.149890,
Cucsa.150070, Cucsa.150740, Cucsa.151230, Cucsa.151920, Cucsa.152680, Cucsa.152740, Cucsa.152900, Cucsa.152920, Cucsa.154520, Cucsa.155420, Cucsa.155930, Cucsa.155940, Cucsa.155970, Cucsa.156050, Cucsa.157060, Cucsa.157340, Cucsa.158130, Cucsa.158320, Cucsa.158610, Cucsa.158670, Cucsa.158870, Cucsa.159020, Cucsa.159050, Cucsa.159780, Cucsa.159930,
Cucsa.160210, Cucsa.160270, Cucsa.160320, Cucsa.160580, Cucsa.161180, Cucsa.161790, Cucsa.161880, Cucsa.161950, Cucsa.162090, Cucsa.162670, Cucsa.162710, Cucsa.162970, Cucsa.165190, Cucsa.165210, Cucsa.165420, Cucsa.165660, Cucsa.166140, Cucsa.166230, Cucsa.167520, Cucsa.169330, Cucsa.169340, Cucsa.169350, Cucsa.172960, Cucsa.173560, Cucsa.174110,
Cucsa.174610, Cucsa.175430, Cucsa.175690, Cucsa.175890, Cucsa.176110, Cucsa.176320, Cucsa.176340, Cucsa.176360, Cucsa.176570, Cucsa.177220, Cucsa.179030, Cucsa.180700, Cucsa.181240, Cucsa.181700, Cucsa.184050, Cucsa.184320, Cucsa.184370, Cucsa.185200, Cucsa.185690, Cucsa.185920, Cucsa.186150, Cucsa.188130, Cucsa.189410, Cucsa.191660, Cucsa.192300,
Cucsa.192310, Cucsa.193070, Cucsa.193270, Cucsa.193420, Cucsa.193920, Cucsa.194390, Cucsa.195100, Cucsa.195180, Cucsa.195660, Cucsa.196400, Cucsa.196880, Cucsa.196900, Cucsa.197020, Cucsa.197040, Cucsa.197210, Cucsa.197340, Cucsa.198530, Cucsa.198760, Cucsa.199060, Cucsa.200160, Cucsa.200200, Cucsa.200420, Cucsa.201410, Cucsa.201480, Cucsa.201940,
Cucsa.202510, Cucsa.202520, Cucsa.205260, Cucsa.205520, Cucsa.206000, Cucsa.206810, Cucsa.207420, Cucsa.209370, Cucsa.212650, Cucsa.212680, Cucsa.212800, Cucsa.213660, Cucsa.215260, Cucsa.215300, Cucsa.215310, Cucsa.217940, Cucsa.218820, Cucsa.219250, Cucsa.219730, Cucsa.220020, Cucsa.221820, Cucsa.228150, Cucsa.228210, Cucsa.228780, Cucsa.230720,
Cucsa.231850, Cucsa.231890, Cucsa.232070, Cucsa.232250, Cucsa.232300, Cucsa.232340, Cucsa.234140, Cucsa.234250, Cucsa.236100, Cucsa.236580, Cucsa.236600, Cucsa.237150, Cucsa.239490, Cucsa.239570, Cucsa.239610, Cucsa.239660, Cucsa.239880, Cucsa.239950, Cucsa.240500, Cucsa.240680, Cucsa.241540, Cucsa.241650, Cucsa.241720, Cucsa.241750, Cucsa.242130,
Cucsa.242540, Cucsa.242590, Cucsa.242720, Cucsa.244240, Cucsa.244290, Cucsa.244320, Cucsa.245400, Cucsa.245550, Cucsa.245620, Cucsa.245630, Cucsa.245640, Cucsa.245740, Cucsa.245820, Cucsa.245840, Cucsa.245890, Cucsa.247820, Cucsa.248870, Cucsa.250110, Cucsa.250610, Cucsa.251240, Cucsa.251490, Cucsa.251820, Cucsa.251910, Cucsa.252120, Cucsa.252330,
Cucsa.252940, Cucsa.253090, Cucsa.253190, Cucsa.254070, Cucsa.254160, Cucsa.254300, Cucsa.254860, Cucsa.255140, Cucsa.255730, Cucsa.257000, Cucsa.257560, Cucsa.257990, Cucsa.258370, Cucsa.258540, Cucsa.258620, Cucsa.258940, Cucsa.259140, Cucsa.259210, Cucsa.259560, Cucsa.259710, Cucsa.259940, Cucsa.260020, Cucsa.260350, Cucsa.260380, Cucsa.260480,
Cucsa.260490, Cucsa.264130, Cucsa.264750, Cucsa.264780, Cucsa.265610, Cucsa.267230, Cucsa.268950, Cucsa.271360, Cucsa.271430, Cucsa.271440, Cucsa.271530, Cucsa.271570, Cucsa.271750, Cucsa.271980, Cucsa.272140, Cucsa.272540, Cucsa.273130, Cucsa.273250, Cucsa.273870, Cucsa.273910, Cucsa.274730, Cucsa.275530, Cucsa.275620, Cucsa.275820, Cucsa.279480,
Cucsa.279500, Cucsa.280550, Cucsa.280630, Cucsa.280800, Cucsa.280810, Cucsa.281490, Cucsa.281840, Cucsa.281910, Cucsa.282760, Cucsa.283080, Cucsa.283340, Cucsa.283570, Cucsa.283650, Cucsa.283870, Cucsa.283880, Cucsa.284600, Cucsa.284760, Cucsa.285080, Cucsa.285220, Cucsa.285260, Cucsa.285490, Cucsa.285860, Cucsa.286260, Cucsa.286340, Cucsa.286540,
Cucsa.286550, Cucsa.288500, Cucsa.290260, Cucsa.291270, Cucsa.291700, Cucsa.298520, Cucsa.298570, Cucsa.299440, Cucsa.299630, Cucsa.300740, Cucsa.301820, Cucsa.301890, Cucsa.302180, Cucsa.302360, Cucsa.302380, Cucsa.303050, Cucsa.303160, Cucsa.303440, Cucsa.303570, Cucsa.303630, Cucsa.304230, Cucsa.306010, Cucsa.307260, Cucsa.307550, Cucsa.308000,
Cucsa.308260, Cucsa.308640, Cucsa.308940, Cucsa.309050, Cucsa.310340, Cucsa.310500, Cucsa.310530, Cucsa.311020, Cucsa.311160, Cucsa.311770, Cucsa.311840, Cucsa.312370, Cucsa.312480, Cucsa.313440, Cucsa.316090, Cucsa.316890, Cucsa.317340, Cucsa.319630, Cucsa.321020, Cucsa.321280, Cucsa.321520, Cucsa.321530, Cucsa.322280, Cucsa.322310, Cucsa.322890,
Cucsa.322900, Cucsa.322920, Cucsa.323010, Cucsa.323050, Cucsa.323250, Cucsa.325790, Cucsa.325860, Cucsa.325990, Cucsa.326870, Cucsa.328000, Cucsa.328050, Cucsa.328220, Cucsa.330290, Cucsa.331950, Cucsa.332470, Cucsa.333410, Cucsa.333940, Cucsa.334190, Cucsa.334220, Cucsa.337410, Cucsa.338270, Cucsa.338680, Cucsa.338850, Cucsa.338860, Cucsa.339390,
Cucsa.339720, Cucsa.340230, Cucsa.340580, Cucsa.341120, Cucsa.341790, Cucsa.341800, Cucsa.342120, Cucsa.342250, Cucsa.342340, Cucsa.342760, Cucsa.343180, Cucsa.343270, Cucsa.345850, Cucsa.345970, Cucsa.349280, Cucsa.349290, Cucsa.349310, Cucsa.349400, Cucsa.349480, Cucsa.349520, Cucsa.349800, Cucsa.350540, Cucsa.350740, Cucsa.350870, Cucsa.350920,
Cucsa.352120, Cucsa.352410, Cucsa.352440, Cucsa.352550, Cucsa.352730, Cucsa.352870, Cucsa.353200, Cucsa.353280, Cucsa.353290, Cucsa.353860, Cucsa.355580, Cucsa.355850, Cucsa.355960, Cucsa.356490, Cucsa.356680, Cucsa.357490, Cucsa.357540, Cucsa.357590, Cucsa.357600, Cucsa.357670, Cucsa.358610, Cucsa.359120, Cucsa.360730, Cucsa.361140, Cucsa.362960,
Cucsa.363020, Cucsa.363240, Cucsa.363310, Cucsa.363320, Cucsa.363760, Cucsa.363900, Cucsa.363980, Cucsa.364700, Cucsa.365140, Cucsa.365250, Cucsa.365670, Cucsa.366470, Cucsa.367050, Cucsa.367920, Cucsa.368460, Cucsa.368500, Cucsa.368690, Cucsa.369490, Cucsa.369500, Cucsa.370530, Cucsa.370550, Cucsa.372040, Cucsa.372350, Cucsa.372790, Cucsa.375290,
Cucsa.377860, Cucsa.377930, Cucsa.378670, Cucsa.379700, Cucsa.380550, Cucsa.381080, Cucsa.381800, Cucsa.381890, Cucsa.382110, Cucsa.383290, Cucsa.383360, Cucsa.383880, Cucsa.384710, Cucsa.384740, Cucsa.384850, Cucsa.384930, Cucsa.384980, Cucsa.385260, Cucsa.385270, Cucsa.385710, Cucsa.386000, Cucsa.386610, Cucsa.387750, Cucsa.387950, Cucsa.388230,
Cucsa.388600, Cucsa.388650, Cucsa.392080, Cucsa.392460, Cucsa.392530, Cucsa.393870, Cucsa.394170, Cucsa.394180, Cucsa.394290, Cucsa.394570, Cucsa.395030, Cucsa.395040, Cucsa.395350, Cucsa.395520, Cucsa.395540, Cucsa.395680, Cucsa.395740, Cucsa.395930, Cucsa.396070, Cucsa.396130, Cucsa.397350, Cucsa.397370, Cucsa.398070
